EPC2: predicted functional interactions
Reactome functional interaction network. Organism: Homo sapiens.

EPC2 has a predicted functional interaction (classifier score) with ACTL6A (0.96), ANP32E (0.89), ARID1B (0.90), BRD8 (0.95), CFL1 (0.94), DMAP1 (0.94), EP400 (0.95), EPC1 (0.94), FOXR1 (0.91), FOXR2 (0.91), H2AZ1 (0.89), H2BC1 (0.89), H4C1 (0.89), ING3 (0.97), ING5 (0.89), KAT5 (0.96), KAT7 (0.92), KDM3B (0.90), KDM5C (0.96), KLF3 (0.92), KLF8 (0.91), MBTD1 (0.95), MEAF6 (0.91), MED13L (0.89), MED23 (0.93), MORF4L1 (0.97), MORF4L2 (0.96), MRGBP (0.97), MYC (0.91), RIF1 (0.92), RUVBL1 (0.93), SP3 (0.89), SRCAP (0.92), SUPT16H (0.88), TEAD1 (0.90), THAP11 (0.92), TP53BP1 (0.90), TRRAP (0.97), YEATS4 (0.98).